ROS detoxification in Campylobacter coli BFR CA 9557
Subsystem of AGORA2 Campylobacter coli BFR CA 9557, a genome-scale metabolic model of Campylobacter coli BFR CA 9557, version 2.01. It holds 3 reactions and 4 genes.

1. Superoxide Dismutase (SPODM), EC 1.15.1.1
   2 H+ + 2 superoxide -> Hydrogen peroxide + O2  (cytosol)
   Genes: Campylobacter_coli_BFR_CA_9557__.RAST.CDS.489
   KEGG R00275; MetaNetX MNXR104498

2. hydrogen peroxide reductase (thioredoxin) (THIORDXi), EC 1.11.1.7
   Hydrogen peroxide + Reduced thioredoxin -> 2 H2O + Oxidized thioredoxin  (cytosol)
   Genes: Campylobacter_coli_BFR_CA_9557__.RAST.CDS.466
   MetaNetX MNXR84323

3. Hydrogen-Peroxide:Hydrogen-Peroxide Oxidoreductase Ec:1.11.1.6 (r0010)
   2 Hydrogen peroxide -> 2 H2O + O2  (cytosol)
   Genes: Campylobacter_coli_BFR_CA_9557__.RAST.CDS.1766 or Campylobacter_coli_BFR_CA_9557__.RAST.CDS.116
   MetaNetX MNXR1045

Genes: Campylobacter_coli_BFR_CA_9557__.RAST.CDS.489, Campylobacter_coli_BFR_CA_9557__.RAST.CDS.466, Campylobacter_coli_BFR_CA_9557__.RAST.CDS.1766, Campylobacter_coli_BFR_CA_9557__.RAST.CDS.116